5 > 4 > 2 > 3
Solanum tuberosum, MapMan bin assignment (Mercator4 v7, UniTato)

Identifier: 5.4.2.3
Parent bin: Lipid metabolism > phytosterol metabolism > phytosterol C4-demethylation complex

Genes assigned to this bin (3):
- Soltu.DM.02G003820
- Soltu.DM.02G021540
- Soltu.DM.12G016030
